Ergothioneine biosynthesis in Streptomyces collinus Tu 365

Class: Amino-acid biosynthesis. Proteins placed by automatic annotation (unreviewed entries).

Member: glutamate--cysteine ligase (EC 6.3.2.2). Genes: egtA (B446_32020, S5V0U8)
  L-cysteine + L-glutamate + ATP = gamma-L-glutamyl-L-cysteine + ADP + phosphate + H(+) [RHEA:13285]
Member: L-histidine N(alpha)-methyltransferase (EC 2.1.1.44). Genes: egtD (B446_32005, S5VYV9)
  L-histidine + 3 S-adenosyl-L-methionine = hercynine + 3 S-adenosyl-L-homocysteine + 3 H(+) [RHEA:38471]
Member: gamma-glutamyl hercynylcysteine S-oxide synthase (EC 1.14.99.50). Genes: egtB (B446_32015, S5VRA6)
  gamma-L-glutamyl-L-cysteine + hercynine + O2 = gamma-L-glutamyl-hercynylcysteine S-oxide + H2O [RHEA:42672]
Member: gamma-glutamyl hercynylcysteine S-oxide hydrolase (EC 3.5.1.118). Genes: egtC (B446_32010, S5V670)
  gamma-L-glutamyl-hercynylcysteine S-oxide + H2O = S-(hercyn-2-yl)-L-cysteine S-oxide + L-glutamate [RHEA:42684]
